RNA Polymerase I Transcription

Organism: Mus musculus
Source: Reactome R-MMU-73864; GO: transcription by RNA polymerase I (GO:0006360)

Inferred computationally, by protein orthology, from the curated human pathway; names of forms and residue numbers follow that pathway's proteins.

PMID: 14969726

Part of: Gene expression (Transcription)
Child pathways:
- RNA Polymerase I Transcription Termination
- RNA Polymerase I Promoter Clearance

Participating genes (sub-pathways included) (46): Cavin1, Ccnh, Cdk7, Chd3, Chd4, Ehmt2, Ercc2, Ercc3, Ercc6, Gatad2a, Gatad2b, Gtf2h1, Gtf2h2, Gtf2h3, Gtf2h4, Gtf2h5, Hdac1, Hdac2, Mapk3, Mbd3, Mnat1, Mta1, Mta2, Mta3, Polr1a, Polr1b, Polr1c, Polr1e, Polr1f, Polr1g, Polr1h, Polr2e, Polr2f, Polr2h, Polr2k, Polr2l, Rbbp4, Rbbp7, Rrn3, Taf1a, Taf1b, Taf1c, Taf1d, Tbp, Ttf1, Ubtf